Organism: Coffea canephora
Source: MapMan bin assignment (PLAZA 5.0)

Genes assigned to this bin (3):
- Cc00_g22790
- Cc08_g10390
- Cc00_g22800

MapMan bin: Coenzyme metabolism > tetrapyrrol biosynthesis > heme biosynthesis and modification > ferrochelatase
Identifier: 7.12.5.1
Parent bin: Coenzyme metabolism > tetrapyrrol biosynthesis > heme biosynthesis and modification
